Organism: Enterococcus caccae ATCC BAA-1240. Proteins placed by automatic annotation (unreviewed entries).

Sub-pathway: FMN from riboflavin (ATP route)
Step 1 of 1: riboflavin kinase (EC 2.7.1.26); FAD synthase (EC 2.7.7.2). Genes: UC7_01764 (R3WEV9)
  riboflavin + ATP = FMN + ADP + H(+) [RHEA:14357]
  FMN + ATP + H(+) = FAD + diphosphate [RHEA:17237]

Pathway: FMN biosynthesis (cofactor biosynthesis) in Enterococcus caccae ATCC BAA-1240.
